Pentose phosphate pathway in Lawsonibacter faecis

Class: Carbohydrate degradation. Proteins placed by automatic annotation (unreviewed entries).

Sub-pathway: D-ribulose 5-phosphate from D-glucose 6-phosphate (oxidative stage)
Step 1 of 3: glucose-6-phosphate dehydrogenase (NADP(+)) (EC 1.1.1.49); glucose-6-phosphate dehydrogenase [NAD(P)(+)] (EC 1.1.1.363). Genes: zwf (H8S62_06885, A0A8J6JK44)
  D-glucose 6-phosphate + NADP(+) = 6-phospho-D-glucono-1,5-lactone + NADPH + H(+) [RHEA:15841]
Step 3 of 3: phosphogluconate dehydrogenase (NADP(+)-dependent, decarboxylating) (EC 1.1.1.44). Genes: gnd (H8S62_06880, A0A8J6JIH3)
  6-phospho-D-gluconate + NADP(+) = D-ribulose 5-phosphate + CO2 + NADPH [RHEA:10116]
